MapMan bin: External stimuli response > symbiont > symbiosis signalling pathway > ubiquitin E3 ligase (CERBERUS/LIN)
Species: Marchantia polymorpha
Database: MapMan bin assignment (PLAZA 5.0)
Identifier: 26.10.1.9
Parent bin: External stimuli response > symbiont > symbiosis signalling pathway

Genes assigned to this bin (2):
- Mapoly0094s0019
- Mapoly0085s0070
